Pathway: Novobiocin biosynthesis - Variovorax xiamenensis
KEGG pathway vaw00401
Organism: Variovorax xiamenensis (Prokaryotes > Bacteria > Betaproteobacteria > Variovorax)
The steps and any description are KEGG's general ones. This genome's genes are matched to them by orthology.
Only part of this genome's gene assignments is listed here.
Class: Metabolism > Biosynthesis of other secondary metabolites

## Reactions
* L-Tyrosine <=> 3-(4-Hydroxyphenyl)pyruvate. L-Tyrosine + 2-Oxoglutarate <=> 3-(4-Hydroxyphenyl)pyruvate + L-Glutamate (R00734, EC 2.6.1.1). Catalysed by aspartate aminotransferase: SFB74_02225.
